Protein glycosylation in Alca torda

Class: Protein modification. Proteins placed by automatic annotation (unreviewed entries).

Member: alpha-1,3-mannosyl-glycoprotein 2-beta-N-acetylglucosaminyltransferase (EC 2.4.1.101). Genes: Mgat1 (ALCTOR_R14662, A0A7K6Y9N9)
  N(4)-(alpha-D-Man-(1->3)-[alpha-D-Man-(1->3)-[alpha-D-Man-(1->6)]-alpha-D-Man-(1->6)]-beta-D-Man-(1->4)-beta-D-GlcNAc-(1->4)-beta-D-GlcNAc)-L-asparaginyl-[protein] (N-glucan mannose isomer 5A1,2) + UDP-N-acetyl-alpha-D-glucosamine = N(4)-{beta-D-GlcNAc-(1->2)-alpha-D-Man-(1->3)-[alpha-D-Man-(1->3)-[alpha-D-Man-(1->6)]-alpha-D-Man-(1->6)]-beta-D-Man-(1->4)-beta-D-GlcNAc-(1->4)-beta-D-GlcNAc}-L-asparaginyl-[protein] + UDP + H(+) [RHEA:11456]
Member: D-ribitol-5-phosphate cytidylyltransferase (EC 2.7.7.40). Genes: Ispd (ALCTOR_R03243, A0A7K6YFF9)
  D-ribitol 5-phosphate + CTP + H(+) = CDP-L-ribitol + diphosphate [RHEA:12456]
  D-ribose 5-phosphate + CTP + H(+) = CDP-D-ribose + diphosphate [RHEA:53872]
  D-ribulose 5-phosphate + CTP + H(+) = CDP-D-ribulose + diphosphate [RHEA:53612]
Member: alpha-1,6-mannosyl-glycoprotein 2-beta-N-acetylglucosaminyltransferase (EC 2.4.1.143). Genes: Mgat2 (ALCTOR_R14636, A0A7K6YTM4)
  an N(4)-{beta-D-GlcNAc-(1->2)-alpha-D-Man-(1->3)-[alpha-D-Man-(1->6)]-beta-D-Man-(1->4)-beta-D-GlcNAc-(1->4)-beta-D-GlcNAc}-L-asparaginyl-[protein] + UDP-N-acetyl-alpha-D-glucosamine = N(4)-{beta-D-GlcNAc-(1->2)-alpha-D-Man-(1->3)-[beta-D-GlcNAc-(1->2)-alpha-D-Man-(1->6)]-beta-D-Man-(1->4)-beta-D-GlcNAc-(1->4)-beta-D-GlcNAc}-L-asparaginyl-[protein] + UDP + H(+) [RHEA:12941]
Member: dolichyldiphosphatase (EC 3.6.1.43). Genes: Dolpp1 (ALCTOR_R07190, A0A7K6YRA0)
  a di-trans,poly-cis-dolichyl diphosphate + H2O = a di-trans,poly-cis-dolichyl phosphate + phosphate + H(+) [RHEA:14385]
Member: xylosylprotein 4-beta-galactosyltransferase (EC 2.4.1.133). Genes: B4galt7 (ALCTOR_R01416, A0A7K6ZBV5)
  3-O-(beta-D-xylosyl)-L-seryl-[protein] + UDP-alpha-D-galactose = 3-O-(beta-D-galactosyl-(1->4)-beta-D-xylosyl)-L-seryl-[protein] + UDP + H(+) [RHEA:15297]
Member: N-acetylgalactosaminide beta-1,3-galactosyltransferase (EC 2.4.1.122). Genes: C1galt1 (ALCTOR_R14345, A0A7K6Z3S8)
  an N-acetyl-alpha-D-galactosaminyl derivative + UDP-alpha-D-galactose = a beta-D-galactosyl-(1->3)-N-acetyl-alpha-D-galactosaminyl derivative + UDP + H(+) [RHEA:15621]
Member: alpha-1,6-mannosyl-glycoprotein 6-beta-N-acetylglucosaminyltransferase (EC 2.4.1.155). Genes: Mgat5b (ALCTOR_R01129, A0A7K6YTH9), Mgat5 (ALCTOR_R03375, A0A7K6Z3D8)
  N(4)-{beta-D-GlcNAc-(1->2)-[beta-D-GlcNAc-(1->4)]-alpha-D-Man-(1->3)-[beta-D-GlcNAc-(1->2)-alpha-D-Man-(1->6)]-beta-D-Man-(1->4)-beta-D-GlcNAc-(1->4)-beta-D-GlcNAc}-L-asparaginyl-[protein] + UDP-N-acetyl-alpha-D-glucosamine = N(4)-{beta-D-GlcNAc-(1->2)-[beta-D-GlcNAc-(1->4)]-alpha-D-Man-(1->3)-[beta-D-GlcNAc-(1->2)-[beta-D-GlcNAc-(1->6)]-alpha-D-Man-(1->6)]-beta-D-Man-(1->4)-beta-D-GlcNAc-(1->4)-beta-D-GlcNAc}-L-asparaginyl-[protein] + UDP + H(+) [RHEA:16921]
Member: N-acetyllactosamine synthase (EC 2.4.1.90). Genes: B4galt4 (ALCTOR_R12050, A0A7K6YEW3), B4galt1 (ALCTOR_R12082, A0A7K6YHW8), B4galt2 (ALCTOR_R06466, A0A7K6YLB8)
  N-acetyl-D-glucosamine + UDP-alpha-D-galactose = beta-D-galactosyl-(1->4)-N-acetyl-D-glucosamine + UDP + H(+) [RHEA:17745]
Member: dolichyl-phosphate beta-D-mannosyltransferase (EC 2.4.1.83). Genes: Dpm1 (ALCTOR_R13073, A0A7K6YL24)
  a di-trans,poly-cis-dolichyl phosphate + GDP-alpha-D-mannose = a di-trans,poly-cis-dolichyl beta-D-mannosyl phosphate + GDP [RHEA:21184]
Member: dolichyl-diphosphooligosaccharide--protein glycotransferase (EC 2.4.99.18). Genes: Stt3b (ALCTOR_R02326, A0A7K6YPL2), Stt3a (ALCTOR_R09327, A0A7K6YZL3)
  a di-trans,poly-cis-dolichyl diphosphooligosaccharide + L-asparaginyl-[protein] = N(4)-(oligosaccharide-(1->4)-N-acetyl-beta-D-glucosaminyl-(1->4)-N-acetyl-beta-D-glucosaminyl)-L-asparaginyl-[protein] + a di-trans,poly-cis-dolichyl diphosphate + H(+) [RHEA:22980]
Member: galactosylgalactosylxylosylprotein 3-beta-glucuronosyltransferase (EC 2.4.1.135). Genes: B3gat2 (ALCTOR_R12063, A0A7K6Y925), B3gat1_0 (ALCTOR_R03043, A0A7K6YEX4), B3gat1_1 (ALCTOR_R01894, A0A7K6YGP1)
  3-O-(beta-D-galactosyl-(1->3)-beta-D-galactosyl-(1->4)-beta-D-xylosyl)-L-seryl-[protein] + UDP-alpha-D-glucuronate = 3-O-(beta-D-GlcA-(1->3)-beta-D-Gal-(1->3)-beta-D-Gal-(1->4)-beta-D-Xyl)-L-seryl-[protein] + UDP + H(+) [RHEA:24168]
Member: GDP-Man:Man1GlcNAc2-PP-dolichol alpha-1,3-mannosyltransferase (EC 2.4.1.132); GDP-Man:Man2GlcNAc2-PP-dolichol alpha-1,6-mannosyltransferase (EC 2.4.1.257). Genes: Alg2 (ALCTOR_R03761, A0A7K6YYY0)
  a beta-D-Man-(1->4)-beta-D-GlcNAc-(1->4)-alpha-D-GlcNAc-diphospho-di-trans,poly-cis-dolichol + GDP-alpha-D-mannose = an alpha-D-Man-(1->3)-beta-D-Man-(1->4)-beta-D-GlcNAc-(1->4)-alpha-D-GlcNAc-diphospho-di-trans,poly-cis-dolichol + GDP + H(+) [RHEA:29515]
  an alpha-D-Man-(1->3)-beta-D-Man-(1->4)-beta-D-GlcNAc-(1->4)-alpha-D-GlcNAc-diphospho-di-trans,poly-cis-dolichol + GDP-alpha-D-mannose = an alpha-D-Man-(1->3)-[alpha-D-Man-(1->6)]-beta-D-Man-(1->4)-beta-D-GlcNAc-(1->4)-alpha-D-GlcNAc-diphospho-di-trans,poly-cis-dolichol + GDP + H(+) [RHEA:29519]
  an alpha-D-Man-(1->6)-beta-D-Man-(1->4)-beta-D-GlcNAc-(1->4)-alpha-D-GlcNAc-diphospho-di-trans,poly-cis-dolichol + GDP-alpha-D-mannose = an alpha-D-Man-(1->3)-[alpha-D-Man-(1->6)]-beta-D-Man-(1->4)-beta-D-GlcNAc-(1->4)-alpha-D-GlcNAc-diphospho-di-trans,poly-cis-dolichol + GDP + H(+) [RHEA:79027]
  a beta-D-Man-(1->4)-beta-D-GlcNAc-(1->4)-alpha-D-GlcNAc-diphospho-di-trans,poly-cis-dolichol + GDP-alpha-D-mannose = an alpha-D-Man-(1->6)-beta-D-Man-(1->4)-beta-D-GlcNAc-(1->4)-alpha-D-GlcNAc-diphospho-di-trans,poly-cis-dolichol + GDP + H(+) [RHEA:79023]
Member: GDP-Man:Man3GlcNAc2-PP-dolichol alpha-1,2-mannosyltransferase (EC 2.4.1.131). Genes: Alg11 (ALCTOR_R11381, A0A7K6Z2S5)
  an alpha-D-Man-(1->3)-[alpha-D-Man-(1->6)]-beta-D-Man-(1->4)-beta-D-GlcNAc-(1->4)-alpha-D-GlcNAc-diphospho-di-trans,poly-cis-dolichol + 2 GDP-alpha-D-mannose = an alpha-D-Man-(1->2)-alpha-D-Man-(1->2)-alpha-D-Man-(1->3)-[alpha-D-Man-(1->6)]-beta-D-Man-(1->4)-beta-D-GlcNAc-(1->4)-alpha-D-GlcNAc-diphospho-di-trans,poly-cis-dolichol + 2 GDP + 2 H(+) [RHEA:29523]
Member: dolichyl-P-Man:Man5GlcNAc2-PP-dolichol alpha-1,3-mannosyltransferase (EC 2.4.1.258). Genes: Alg3 (ALCTOR_R07094, A0A7K6YTR9)
  an alpha-D-Man-(1->2)-alpha-D-Man-(1->2)-alpha-D-Man-(1->3)-[alpha-D-Man-(1->6)]-beta-D-Man-(1->4)-beta-D-GlcNAc-(1->4)-alpha-D-GlcNAc-diphospho-di-trans,poly-cis-dolichol + a di-trans,poly-cis-dolichyl beta-D-mannosyl phosphate = an alpha-D-Man-(1->2)-alpha-D-Man-(1->2)-alpha-D-Man-(1->3)-[alpha-D-Man-(1->3)-alpha-D-Man-(1->6)]-beta-D-Man-(1->4)-beta-D-GlcNAc-(1->4)-alpha-D-GlcNAc-diphospho-di-trans,poly-cis-dolichol + a di-trans,poly-cis-dolichyl phosphate + H(+) [RHEA:29527]
Member: dolichyl-P-Man:Man7GlcNAc2-PP-dolichol alpha-1,6-mannosyltransferase (EC 2.4.1.260). Genes: Alg12 (ALCTOR_R12425, A0A7K6YFT4)
  an alpha-D-Man-(1->2)-alpha-D-Man-(1->2)-alpha-D-Man-(1->3)-[alpha-D-Man-(1->2)-alpha-D-Man-(1->3)-alpha-D-Man-(1->6)]-beta-D-Man-(1->4)-beta-D-GlcNAc-(1->4)-alpha-D-GlcNAc-diphospho-di-trans,poly-cis-dolichol + a di-trans,poly-cis-dolichyl beta-D-mannosyl phosphate = an alpha-D-Man-(1->2)-alpha-D-Man-(1->2)-alpha-D-Man-(1->3)-[alpha-D-Man-(1->2)-alpha-D-Man-(1->3)-[alpha-D-Man-(1->6)]-alpha-D-Man-(1->6)]-beta-D-Man-(1->4)-beta-D-GlcNAc-(1->4)-alpha-D-GlcNAc-diphospho-di-trans,poly-cis-dolichol + a di-trans,poly-cis-dolichyl phosphate + H(+) [RHEA:29535]
Member: dolichyl-P-Glc:Man9GlcNAc2-PP-dolichol alpha-1,3-glucosyltransferase (EC 2.4.1.267). Genes: Alg6 (ALCTOR_R01619, A0A7K6YCR7)
  an alpha-D-Man-(1->2)-alpha-D-Man-(1->2)-alpha-D-Man-(1->3)-[alpha-D-Man-(1->2)-alpha-D-Man-(1->3)-[alpha-D-Man-(1->2)-alpha-D-Man-(1->6)]-alpha-D-Man-(1->6)]-beta-D-Man-(1->4)-beta-D-GlcNAc-(1->4)-alpha-D-GlcNAc-diphospho-di-trans,poly-cis-dolichol + a di-trans,poly-cis-dolichyl beta-D-glucosyl phosphate = an alpha-D-Glc-(1->3)-alpha-D-Man-(1->2)-alpha-D-Man-(1->2)-alpha-D-Man-(1->3)-[alpha-D-Man-(1->2)-alpha-D-Man-(1->3)-[alpha-D-Man-(1->2)-alpha-D-Man-(1->6)]-alpha-D-Man-(1->6)]-beta-D-Man-(1->4)-beta-D-GlcNAc-(1->4)-alpha-D-GlcNAc-diphospho-di-trans,poly-cis-dolichol + a di-trans,poly-cis-dolichyl phosphate + H(+) [RHEA:30635]
Member: glucosylceramide beta-1,4-galactosyltransferase (EC 2.4.1.274). Genes: B4galt5 (ALCTOR_R01072, A0A7K6YD47)
  a beta-D-glucosyl-(1<->1')-N-acylsphing-4-enine + UDP-alpha-D-galactose = a beta-D-Gal-(1->4)-beta-D-Glc-(1<->1)-Cer(d18:1(4E)) + UDP + H(+) [RHEA:31495]
Member: protein O-mannose beta-1,4-N-acetylglucosaminyltransferase (EC 2.4.1.312). Genes: Pomgnt2 (ALCTOR_R05139, A0A7K6Z6U5)
  3-O-(alpha-D-mannosyl)-L-threonyl-[protein] + UDP-N-acetyl-alpha-D-glucosamine = 3-O-(N-acetyl-beta-D-glucosaminyl-(1->4)-alpha-D-mannosyl)-L-threonyl-[protein] + UDP + H(+) [RHEA:37663]
Member: polypeptide N-acetylgalactosaminyltransferase (EC 2.4.1.41). Genes: Galnt2 (ALCTOR_R01673, A0A7K6Y948), Galnt3 (ALCTOR_R08051, A0A7K6Y9X6), Galnt14 (ALCTOR_R00341, A0A7K6YE96), Galnt10 (ALCTOR_R13536, A0A7K6YMW0), Galnt16 (ALCTOR_R07910, A0A7K6YZK9), Galnt11 (ALCTOR_R09473, A0A7K6Z2B2), Galnt6 (ALCTOR_R10309, A0A7K6Z8X5)
  L-threonyl-[protein] + UDP-N-acetyl-alpha-D-galactosamine = a 3-O-[N-acetyl-alpha-D-galactosaminyl]-L-threonyl-[protein] + UDP + H(+) [RHEA:52424]
  L-seryl-[protein] + UDP-N-acetyl-alpha-D-galactosamine = a 3-O-[N-acetyl-alpha-D-galactosaminyl]-L-seryl-[protein] + UDP + H(+) [RHEA:23956]
Member: ditrans,polycis-polyprenyl diphosphate synthase [(2E,6E)-farnesyl diphosphate specific] (EC 2.5.1.87). Genes: Nus1 (ALCTOR_R06284, A0A7K6Z234)
  n isopentenyl diphosphate + (2E,6E)-farnesyl diphosphate = a di-trans,poly-cis-polyprenyl diphosphate + n diphosphate [RHEA:53008]
Member: dolichyl-phosphate-mannose--protein mannosyltransferase (EC 2.4.1.109). Genes: Pomt1 (ALCTOR_R03849, A0A7K6YG44)
  a di-trans,poly-cis-dolichyl beta-D-mannosyl phosphate + L-threonyl-[protein] = 3-O-(alpha-D-mannosyl)-L-threonyl-[protein] + a di-trans,poly-cis-dolichyl phosphate + H(+) [RHEA:53396]
  a di-trans,poly-cis-dolichyl beta-D-mannosyl phosphate + L-seryl-[protein] = 3-O-(alpha-D-mannosyl)-L-seryl-[protein] + a di-trans,poly-cis-dolichyl phosphate + H(+) [RHEA:17377]
Member. Genes: Pomgnt1 (ALCTOR_R06920, A0A7K6Z908)
  3-O-(alpha-D-mannosyl)-L-threonyl-[protein] + UDP-N-acetyl-alpha-D-glucosamine = 3-O-(N-acetyl-beta-D-glucosaminyl-(1->2)-alpha-D-mannosyl)-L-threonyl-[protein] + UDP + H(+) [RHEA:54128]
Member: 4-galactosyl-N-acetylglucosaminide 3-alpha-L-fucosyltransferase (EC 2.4.1.152); 3-galactosyl-N-acetylglucosaminide 4-alpha-L-fucosyltransferase (EC 2.4.1.65). Genes: Fut3 (ALCTOR_R06932, A0A7K6YD84)
  an N-acetyl-alpha-neuraminyl-(2->3)-beta-D-galactosyl-(1->4)-N-acetyl-beta-D-glucosaminyl derivative + GDP-beta-L-fucose = an alpha-Neu5Ac-(2->3)-beta-D-Gal-(1->4)-[alpha-L-Fuc-(1->3)]-beta-D-GlcNAc derivative + GDP + H(+) [RHEA:56076]
  a beta-D-galactosyl-(1->4)-N-acetyl-beta-D-glucosaminyl derivative + GDP-beta-L-fucose = a beta-D-galactosyl-(1->4)-[alpha-L-fucosyl-(1->3)]-N-acetyl-beta-D-glucosaminyl derivative + GDP + H(+) [RHEA:14257]
  an alpha-Neu5Ac-(2->3)-beta-D-Gal-(1->4)-beta-D-GlcNAc-(1->3)-beta-D-Gal-(1->4)-[alpha-L-Fuc-(1->3)]-beta-D-GlcNAc derivative + GDP-beta-L-fucose = an alpha-Neu5Ac-(2->3)-beta-D-Gal-(1->4)-[alpha-L-Fuc-(1->3)]-beta-D-GlcNAc-(1->3)-beta-D-Gal-(1->4)-[alpha-L-Fuc-(1->3)]-beta-D-GlcNAc derivative + GDP + H(+) [RHEA:52864]
  beta-D-galactosyl-(1->4)-N-acetyl-D-glucosamine + GDP-beta-L-fucose = beta-D-galactosyl-(1->4)-[alpha-L-fucosyl-(1->3)]-N-acetyl-D-glucosamine + GDP + H(+) [RHEA:62824]
  a beta-D-galactosyl-(1->3)-N-acetyl-beta-D-glucosaminyl derivative + GDP-beta-L-fucose = a beta-D-galactosyl-(1->3)-[alpha-L-fucosyl-(1->4)]-N-acetyl-beta-D-glucosaminyl derivative + GDP + H(+) [RHEA:23628]
  an alpha-Neu5Ac-(2->3)-beta-D-Gal-(1->3)-D-GlcNAc derivative + GDP-beta-L-fucose = an alpha-Neu5Ac-(2->3)-beta-D-Gal-(1->3)-[alpha-L-Fuc-(1->4)]-beta-D-GlcNAc derivative + GDP + H(+) [RHEA:62904]
Member: 4-galactosyl-N-acetylglucosaminide 3-alpha-L-fucosyltransferase (EC 2.4.1.152). Genes: Fut9 (ALCTOR_R14598, A0A7K6YI60)
  an N-acetyl-alpha-neuraminyl-(2->3)-beta-D-galactosyl-(1->4)-N-acetyl-beta-D-glucosaminyl derivative + GDP-beta-L-fucose = an alpha-Neu5Ac-(2->3)-beta-D-Gal-(1->4)-[alpha-L-Fuc-(1->3)]-beta-D-GlcNAc derivative + GDP + H(+) [RHEA:56076]
  a beta-D-galactosyl-(1->4)-N-acetyl-beta-D-glucosaminyl derivative + GDP-beta-L-fucose = a beta-D-galactosyl-(1->4)-[alpha-L-fucosyl-(1->3)]-N-acetyl-beta-D-glucosaminyl derivative + GDP + H(+) [RHEA:14257]
  an alpha-Neu5Ac-(2->3)-beta-D-Gal-(1->4)-beta-D-GlcNAc-(1->3)-beta-D-Gal-(1->4)-beta-D-GlcNAc derivative + GDP-beta-L-fucose = an alpha-Neu5Ac-(2->3)-beta-D-Gal-(1->4)-beta-D-GlcNAc-(1->3)-beta-D-Gal-(1->4)-[alpha-L-Fuc-(1->3)]-beta-D-GlcNAc derivative + GDP + H(+) [RHEA:68044]
  a neolactoside nLc4Cer + GDP-beta-L-fucose = a neolactoside III(3)-alpha-Fuc-nLc4Cer + GDP + H(+) [RHEA:48376]
  an alpha-L-Fuc-(1->2)-beta-D-Gal-(1->4)-beta-D-GlcNAc derivative + GDP-beta-L-fucose = an alpha-L-Fuc-(1->2)-beta-D-Gal-(1->4)-[alpha-L-Fuc-(1->3)]-beta-D-GlcNAc derivative + GDP + H(+) [RHEA:77191]
  alpha-N-glycoloylneuraminosyl-(2->3)-beta-D-galactosyl-(1->4)-N-acetyl-beta-D-glucosaminyl-(1->3)-beta-D-galactosyl-(1->4)-N-acetyl-beta-D-glucosaminyl-(1->3)-beta-D-galactosyl-(1->4)-beta-D-glucosyl-(1<->1')-ceramide + GDP-beta-L-fucose = alpha-N-glycoloylneuraminosyl-(2->3)-beta-D-galactosyl-(1->4)-N-acetyl-beta-D-glucosaminyl-(1->3)-beta-D-galactosyl-(1->4)-[alpha-L-fucosyl-(1->3)]-N-acetyl-beta-D-glucosaminyl-(1->3)-beta-D-galactosyl-(1->4)-beta-D-glucosyl-(1<->1')-ceramide + GDP + H(+) [RHEA:48388]
  beta-D-Gal-(1->4)-beta-D-GlcNAc-(1->3)-beta-D-Gal-(1->4)-D-Glc + GDP-beta-L-fucose = beta-D-Gal-(1->4)-[alpha-L-Fuc-(1->3)]-beta-D-GlcNAc-(1->3)-beta-D-Gal-(1->4)-D-Glc + GDP + H(+) [RHEA:77187]
  alpha-D-galactosyl-(1->3)-beta-D-galactosyl-(1->4)-N-acetyl-beta-D-glucosaminyl-(1->3)-beta-D-galactosyl-(1->4)-beta-D-glucosyl-(1<->1')-ceramide + GDP-beta-L-fucose = a neolactoside IV(3)-alpha-Gal,III(3)-alpha-Fuc-nLc4Cer + GDP + H(+) [RHEA:48380]
Member: 4-galactosyl-N-acetylglucosaminide 3-alpha-L-fucosyltransferase (EC 2.4.1.152). Genes: Fut4 (ALCTOR_R11659, A0A7K6Z147)
  an N-acetyl-alpha-neuraminyl-(2->3)-beta-D-galactosyl-(1->4)-N-acetyl-beta-D-glucosaminyl derivative + GDP-beta-L-fucose = an alpha-Neu5Ac-(2->3)-beta-D-Gal-(1->4)-[alpha-L-Fuc-(1->3)]-beta-D-GlcNAc derivative + GDP + H(+) [RHEA:56076]
  a beta-D-galactosyl-(1->4)-N-acetyl-beta-D-glucosaminyl derivative + GDP-beta-L-fucose = a beta-D-galactosyl-(1->4)-[alpha-L-fucosyl-(1->3)]-N-acetyl-beta-D-glucosaminyl derivative + GDP + H(+) [RHEA:14257]
  an alpha-Neu5Ac-(2->3)-beta-D-Gal-(1->4)-beta-D-GlcNAc-(1->3)-beta-D-Gal-(1->4)-beta-D-GlcNAc derivative + GDP-beta-L-fucose = an alpha-Neu5Ac-(2->3)-beta-D-Gal-(1->4)-beta-D-GlcNAc-(1->3)-beta-D-Gal-(1->4)-[alpha-L-Fuc-(1->3)]-beta-D-GlcNAc derivative + GDP + H(+) [RHEA:68044]
  an alpha-Neu5Ac-(2->3)-beta-D-Gal-(1->4)-beta-D-GlcNAc6S derivative + GDP-beta-L-fucose = an alpha-Neu5Ac-(2->3)-beta-D-Gal-(1->4)-[alpha-L-Fuc-(1->3)]-beta-D-GlcNAc6S derivative + GDP + H(+) [RHEA:62004]
Member: peptide-O-fucosyltransferase (EC 2.4.1.221). Genes: Pofut1 (ALCTOR_R10545, A0A7K6YE27)
  L-seryl-[protein] + GDP-beta-L-fucose = 3-O-(alpha-L-fucosyl)-L-seryl-[protein] + GDP + H(+) [RHEA:63644]
  L-threonyl-[protein] + GDP-beta-L-fucose = 3-O-(alpha-L-fucosyl)-L-threonyl-[protein] + GDP + H(+) [RHEA:70491]
Member: peptide-O-fucosyltransferase (EC 2.4.1.221). Genes: Fut10 (ALCTOR_R01204, A0A7K6YNB0), Fut11 (ALCTOR_R08780, A0A7K6Z117)
  L-threonyl-[protein] + GDP-beta-L-fucose = 3-O-(alpha-L-fucosyl)-L-threonyl-[protein] + GDP + H(+) [RHEA:70491]
  L-seryl-[protein] + GDP-beta-L-fucose = 3-O-(alpha-L-fucosyl)-L-seryl-[protein] + GDP + H(+) [RHEA:63644]
Member: polyprenal reductase (EC 1.3.1.94); 3-oxo-5alpha-steroid 4-dehydrogenase (NADP(+)) (EC 1.3.1.22). Genes: Srd5a3 (ALCTOR_R08319, A0A7K6YJ41)
  a di-trans,poly-cis-dolichal + NADP(+) = a di-trans,poly-cis-polyprenal + NADPH + H(+) [RHEA:80727]
  androst-4-ene-3,17-dione + NADPH + H(+) = 5alpha-androstan-3,17-dione + NADP(+) [RHEA:50816]
  17beta-hydroxy-5alpha-androstan-3-one + NADP(+) = testosterone + NADPH + H(+) [RHEA:50820]
  a 3-oxo-5alpha-steroid + NADP(+) = a 3-oxo-Delta(4)-steroid + NADPH + H(+) [RHEA:54384]
Other members. Genes: Ddost (ALCTOR_R04861, A0A7K6Y8N0), Rpn2 (ALCTOR_R04289, A0A7K6Y9B2), Galnt17 (ALCTOR_R13918, A0A7K6Y9K0), Galnt9 (ALCTOR_R12466, A0A7K6YAK1), Magt1 (ALCTOR_R09503, A0A7K6YCH5), Tusc3 (ALCTOR_R08179, A0A7K6YEC4), B4galt3 (ALCTOR_R03042, A0A7K6YFE1), Rpn1 (ALCTOR_R04029, A0A7K6YG84), Galnt7 (ALCTOR_R11129, A0A7K6YGA5), Tmtc4 (ALCTOR_R11003, A0A7K6YKC2), Galnt18 (ALCTOR_R09592, A0A7K6YLK7), Ogt (ALCTOR_R03268, A0A7K6YPA6), Alg8 (ALCTOR_R08138, A0A7K6YRP3), Galnt4 (ALCTOR_R14626, A0A7K6YSZ5), Galnt13 (ALCTOR_R01691, A0A7K6YXE8), Alg9 (ALCTOR_R07686, A0A7K6Z0C2), Ostc (ALCTOR_R13903, A0A7K6Z253), Galnt15 (ALCTOR_R03524, A0A7K6Z415), Ext1 (ALCTOR_R13906, A0A7K6Z5J5), Tmtc3 (ALCTOR_R09798, A0A7K6Z712), Galntl6 (ALCTOR_R02399, A0A7K6Z8D0), Dpm3 (ALCTOR_R15079, A0A7K6Z973), Fut7 (ALCTOR_R12866, A0A7K6Z9M1), Dpm2 (ALCTOR_R05538, A0A7K6ZAA8)
